Pathway: Two-component system - Pseudoalteromonas distincta
KEGG pathway pdv02020
Organism: Pseudoalteromonas distincta (Prokaryotes > Bacteria > other Gammaproteobacteria > Pseudoalteromonas)
Genes are placed on KEGG's reference pathway by orthology. The organism may not use every step.
Class: Environmental Information Processing > Signal transduction

Two-component signal transduction systems enable bacteria to sense, respond, and adapt to changes in their environment or in their intracellular state. Each two-component system consists of a sensor protein-histidine kinase (HK) and a response regulator (RR). In the prototypical two-component pathway, the sensor HK phosphorylates its own conserved His residue in response to a signal(s) in the environment. Subsequently, the phosphoryl group of HK is transferred onto a specific Asp residue on the RR. The activated RR can then effect changes in cellular physiology, often by regulating gene expression. Two-component pathways thus often enable cells to sense and respond to stimuli by inducing changes in transcription.

Interactions and regulation (reference wiring, genes placed by orthology):
Orthophosphate is linked to phoR (relation type not given).
phoR activates phoB by phosphorylation.
phoB induces expression of FFU37_15185 [ALP]/FFU37_15190 [ALP]/FFU37_17035 [ALP].
Magnesium cation is linked to FFU37_08175 [phoQ] (relation type not given).
FFU37_08175 [phoQ] activates FFU37_08170 [phoP] by phosphorylation.
Polymyxin B is linked to FFU37_08175 [phoQ] (relation type not given).
Potassium cation is linked to envZ (relation type not given).
envZ activates ompR by phosphorylation.
FFU37_13460 [cpxA] activates FFU37_13455 [cpxR] by phosphorylation.
csrA induces expression of barA.
barA activates uvrY by phosphorylation.
FFU37_04390 [baeS]/FFU37_10900 [baeS] activates FFU37_04385 [baeR]/FFU37_10895 [baeR] by phosphorylation.
Trimethylamine N-oxide is linked to FFU37_11310 [torS] (relation type not given).
Ubiquinone/Menaquinone/2-Demethylmenaquinone inhibits arcB.
arcB activates arcA by phosphorylation.
FFU37_01865 [desK] activates FFU37_01870 [desR] by phosphorylation.
FFU37_04985 [tctE] activates FFU37_04990 [tctD] by phosphorylation.
FFU37_04990 [tctD] induces expression of FFU37_05015 [tctA].
glnD activates glnB.
glnB activates FFU37_16275 [glnL].
FFU37_16275 [glnL] activates ntrC by phosphorylation.
ntrC induces expression of FFU37_16285 [glnA].
Nitrogen is linked to FFU37_16275 [glnL] (relation type not given).
Succinate/(S)-Malate/L-Aspartate is linked to FFU37_19775 [dctB] (relation type not given).
FFU37_19775 [dctB] activates FFU37_19780 [dctD] by phosphorylation.
FFU37_01475 [rpoN] induces expression of FFU37_13420 [pilA]/FFU37_15085 [pilA].
FFU37_02325 [glrK] activates the complex of FFU37_02335 [glrR] + FFU37_01475 [rpoN] by phosphorylation.
The complex of FFU37_03300 [cheA]/FFU37_14590 [cheA] + FFU37_10545 [aer] group (FFU37_10545 [aer], FFU37_00490 [mcp], FFU37_01140 [mcp], FFU37_01385 [mcp], FFU37_01850 [mcp], FFU37_02275 [mcp], FFU37_03475 [mcp], FFU37_03615 [mcp], FFU37_05090 [mcp], FFU37_10975 [mcp], FFU37_11280 [mcp], FFU37_11355 [mcp], FFU37_14465 [mcp], FFU37_14580 [mcp], FFU37_17135 [mcp], FFU37_17955 [mcp], FFU37_18535 [mcp], FFU37_19335 [mcp]) + FFU37_03325 [cheW]/FFU37_03330 [cheW]/FFU37_14585 [cheW] activates cheY group (cheY, FFU37_06700 [cheY], FFU37_10655 [cheY], FFU37_14595 [cheY], FFU37_18435 [cheY], FFU37_19760 [cheY]), FFU37_03305 [cheB]/FFU37_14565 [cheB] and FFU37_03080 [cheV] by phosphorylation.
FFU37_03305 [cheB]/FFU37_14565 [cheB] inhibits FFU37_10545 [aer] group by demethylation.
FFU37_03085 [cheR]/FFU37_14575 [cheR] activates FFU37_10545 [aer] group by methylation.
FFU37_10615 [algZ] activates FFU37_10610 [algR] by phosphorylation.
FFU37_03175 [flrA] induces expression of FFU37_03185 [flrB].
FFU37_03185 [flrB] activates FFU37_03190 [flrC] by phosphorylation.
FFU37_01475 [rpoN] induces expression of FFU37_03185 [flrB].
FFU37_19480 [regB] activates FFU37_19485 [regA] by phosphorylation.
FFU37_19485 [regA] induces expression of petA, FFU37_01580 [CYTB], FFU37_01585 [CYC1], ccoN, ccoO, FFU37_05145 [ccoQ], ccoP, FFU37_03970 [cydA], cydB and cydX.
FFU37_10465 [hsbR] inhibits FFU37_10470 [hsbA] by phosphorylation.
FFU37_10470 [hsbA] inhibits flgM.
flgM inhibits FFU37_03285 [fliA].

Genes:
phoR (FFU37_12015): phosphate regulon sensor histidine kinase PhoR [K07636; EC 2.7.13.3]
phoB (FFU37_12020): phosphate regulon transcriptional regulatory protein PhoB [K07657]
FFU37_15185: alkaline phosphatase [K01077; EC 3.1.3.1]
FFU37_15190: alkaline phosphatase [K01077; EC 3.1.3.1]
FFU37_17035: alkaline phosphatase [K01077; EC 3.1.3.1]
FFU37_05070: alkaline phosphatase family protein [K01113; EC 3.1.3.1]
FFU37_16795: alkaline phosphatase [K01113; EC 3.1.3.1]
pstS (FFU37_12010): phosphate ABC transporter substrate-binding protein PstS family protein [K02040]
FFU37_08175: GHKL domain-containing protein [K07637; EC 2.7.13.3]
FFU37_08170: response regulator transcription factor [K07660]
envZ (FFU37_14490): two-component system sensor histidine kinase EnvZ [K07638; EC 2.7.13.3]
ompR (FFU37_14495): two-component system response regulator OmpR [K07659]
FFU37_13460: HAMP domain-containing protein [K07640; EC 2.7.13.3]
FFU37_13455: response regulator [K07662]
FFU37_04390: HAMP domain-containing protein [K07642; EC 2.7.13.3]
FFU37_10900: HAMP domain-containing protein [K07642; EC 2.7.13.3]
FFU37_04385: response regulator [K07664]
FFU37_10895: response regulator [K07664]
FFU37_13785: TolC family protein [K07796]
FFU37_13780: efflux RND transporter periplasmic adaptor subunit [K07798]
FFU37_13775: efflux RND transporter permease subunit [K07787]
uraH (FFU37_18625): hydroxyisourate hydrolase [K07127; EC 3.5.2.17]
FFU37_03145: flagellin [K02406]
FFU37_03150: flagellin [K02406]
FFU37_03285: RNA polymerase sigma factor FliA [K02405]
FFU37_03310: flagellar motor protein [K02556]
pomA (FFU37_11850): flagellar motor protein PomA [K02556]
FFU37_11310: response regulator [K07647; EC 2.7.13.3]
arcB (FFU37_12495): aerobic respiration two-component sensor histidine kinase ArcB [K07648; EC 2.7.13.3]
arcA (FFU37_12490): two-component system response regulator ArcA [K07773]
FFU37_04985: sensor histidine kinase [K07649; EC 2.7.13.3]
FFU37_04990: response regulator transcription factor [K07774]
FFU37_05015: tripartite tricarboxylate transporter permease [K07793]
FFU37_14615: heme A synthase [K02259; EC 1.17.99.9]
dnaA (FFU37_15445): chromosomal replication initiator protein DnaA [K02313]
FFU37_06815: NAD-dependent malic enzyme [K00027; EC 1.1.1.38]
FFU37_10615: GHKL domain-containing protein [K08082; EC 2.7.13.3]
FFU37_10610: response regulator transcription factor [K08083]
FFU37_07140: ATP-binding cassette domain-containing protein [K09697; EC 7.2.2.4]
FFU37_07135: ABC transporter permease [K09696]
FFU37_06995: sensor histidine kinase [K07675; EC 2.7.13.3]
FFU37_06990: response regulator transcription factor [K20264]
barA (FFU37_02850): two-component sensor histidine kinase BarA [K07678; EC 2.7.13.3]
uvrY (FFU37_04525): two-component system response regulator UvrY [K07689]
csrA (FFU37_12565): carbon storage regulator CsrA [K03563]
FFU37_03565: beta-lactamase family protein [K01467; EC 3.5.2.6]
FFU37_01865: sensor histidine kinase [K07778; EC 2.7.13.3]
FFU37_01870: response regulator transcription factor [K07693]
FFU37_06765: CpaF family protein [K02283; EC 7.4.2.8]
FFU37_06760: pilus assembly protein TadB [K12510]
FFU37_06755: secretion system protein [K12511]
glnD (FFU37_03870): [protein-PII] uridylyltransferase [K00990; EC 2.7.7.59]
glnB (FFU37_10570): nitrogen regulatory protein P-II [K04751]
FFU37_16275: nitrogen regulation protein NR(II) [K07708; EC 2.7.13.3]
ntrC (FFU37_16270): nitrogen regulation protein NR(I) [K07712]
FFU37_16285: glutamate--ammonia ligase [K01915; EC 6.3.1.2]
FFU37_14070: short-chain fatty acid transporter [K02106]
FFU37_06475: acetyl-CoA C-acyltransferase [K00626; EC 2.3.1.9]
FFU37_19775: two-component sensor histidine kinase [K10125; EC 2.7.13.3]
FFU37_19780: sigma-54-dependent Fis family transcriptional regulator [K10126]
FFU37_01475: RNA polymerase factor sigma-54 [K03092]
FFU37_13420: prepilin-type N-terminal cleavage/methylation domain-containing protein [K02650]
FFU37_15085: prepilin-type N-terminal cleavage/methylation domain-containing protein [K02650]
FFU37_02325: HAMP domain-containing histidine kinase [K07711; EC 2.7.13.3]
FFU37_02335: response regulator [K07715]
FFU37_03085: protein-glutamate O-methyltransferase CheR [K00575; EC 2.1.1.80]
FFU37_14575: protein-glutamate O-methyltransferase CheR [K00575; EC 2.1.1.80]
FFU37_00490: methyl-accepting chemotaxis protein [K03406]
FFU37_01140: methyl-accepting chemotaxis protein [K03406]
FFU37_01385: methyl-accepting chemotaxis protein [K03406]
FFU37_01850: methyl-accepting chemotaxis protein [K03406]
FFU37_02275: methyl-accepting chemotaxis protein [K03406]
FFU37_03475: methyl-accepting chemotaxis protein [K03406]
FFU37_03615: methyl-accepting chemotaxis protein [K03406]
FFU37_05090: PAS domain S-box protein [K03406]
FFU37_10975: PAS domain S-box protein [K03406]
FFU37_11280: methyl-accepting chemotaxis protein [K03406]
FFU37_11355: methyl-accepting chemotaxis protein [K03406]
FFU37_14465: methyl-accepting chemotaxis protein [K03406]
FFU37_14580: PAS domain S-box protein [K03406]
FFU37_17135: methyl-accepting chemotaxis protein [K03406]
FFU37_17955: methyl-accepting chemotaxis protein [K03406]
FFU37_18535: methyl-accepting chemotaxis protein [K03406]
FFU37_19335: methyl-accepting chemotaxis protein [K03406]
FFU37_10545: PAS domain S-box protein [K03776]
FFU37_03325: chemotaxis protein CheW [K03408]
FFU37_03330: chemotaxis protein CheW [K03408]
FFU37_14585: purine-binding chemotaxis protein CheW [K03408]
FFU37_03300: chemotaxis protein CheA [K03407; EC 2.7.13.3]
FFU37_14590: chemotaxis protein CheA [K03407; EC 2.7.13.3]
cheY (FFU37_03290): chemotaxis protein CheY [K03413]
FFU37_06700: response regulator [K03413]
FFU37_10655: response regulator [K03413]
FFU37_14595: response regulator [K03413]
FFU37_18435: response regulator [K03413]
FFU37_19760: response regulator [K03413]
FFU37_03305: chemotaxis response regulator protein-glutamate methylesterase [K03412; EC 3.1.1.61, 3.5.1.44]
FFU37_14565: chemotaxis response regulator protein-glutamate methylesterase [K03412; EC 3.1.1.61, 3.5.1.44]
FFU37_03080: chemotaxis protein CheV [K03415]
FFU37_10170: Hpt domain-containing protein [K10911]
FFU37_03175: sigma-54-dependent Fis family transcriptional regulator [K10941]
FFU37_03185: PAS domain-containing protein [K10942; EC 2.7.13.3]
FFU37_03190: sigma-54-dependent Fis family transcriptional regulator [K10943]
FFU37_08325: Crp/Fnr family transcriptional regulator [K10914]
glsB (FFU37_11800): glutaminase B [K01425; EC 3.5.1.2]
FFU37_19480: sensor histidine kinase [K15011; EC 2.7.13.3]
FFU37_19485: response regulator [K15012]
petA (FFU37_01575): ubiquinol-cytochrome c reductase iron-sulfur subunit [K00411; EC 7.1.1.8]
FFU37_01580: cytochrome b [K00412]
FFU37_01585: cytochrome c1 [K00413]
ccoN (FFU37_05155): cytochrome-c oxidase, cbb3-type subunit I [K00404; EC 7.1.1.9]
ccoO (FFU37_05150): cytochrome-c oxidase, cbb3-type subunit II [K00405]
FFU37_05145: CcoQ/FixQ family Cbb3-type cytochrome c oxidase assembly chaperone [K00407]
ccoP (FFU37_05140): cytochrome-c oxidase, cbb3-type subunit III [K00406]
FFU37_03970: cytochrome bd-I ubiquinol oxidase subunit CydA [K00425; EC 7.1.1.7]
cydB (FFU37_03965): cytochrome d ubiquinol oxidase subunit II [K00426; EC 7.1.1.7]
cydX (FFU37_03960): cytochrome bd-I oxidase subunit CydX [K00424; EC 7.1.1.7]
tolC (FFU37_12920): outer membrane channel protein TolC [K12340]
FFU37_00940: polysaccharide biosynthesis protein [K01991]
FFU37_01035: polysaccharide biosynthesis protein [K01991]
FFU37_01040: low molecular weight phosphotyrosine protein phosphatase [K25307; EC 3.1.3.48]
FFU37_12605: low molecular weight phosphotyrosine protein phosphatase [K25307; EC 3.1.3.48]
FFU37_01045: polysaccharide biosynthesis tyrosine autokinase [K16692; EC 2.7.10.3]
FFU37_16790: cellulase [K01179; EC 3.2.1.4]
FFU37_05230: DUF4974 domain-containing protein [K07165]
FFU37_10465: fused response regulator/phosphatase [K20977]
FFU37_10470: STAS domain-containing protein [K20978]
flgM (FFU37_03070): flagellar biosynthesis anti-sigma factor FlgM [K02398]
